Organism: Ostreococcus lucimarinus
Source: MapMan bin assignment (Mercator4 X4, Ensembl Plants 39)

Genes assigned to this bin (1):
- OSTLU_46292 (F-ATPase family transporter: protons (vacuolar))

MapMan bin: Solute transport > primary active transport > V-type ATPase complex > membrane V0 subcomplex > subunit a
Identifier: 24.1.1.1.1
Parent bin: Solute transport > primary active transport > V-type ATPase complex > membrane V0 subcomplex
